# Protein biosynthesis > ribosome biogenesis > small ribosomal subunit (SSU) > SSU processome > pre-40S ribosomal subunit nuclear assembly > MPP10 module

Organism: Solanum tuberosum
Source: MapMan bin assignment (PLAZA 5.0)

Protein biosynthesis > ribosome biogenesis > small ribosomal subunit (SSU) > SSU processome > pre-40S ribosomal subunit nuclear assembly > MPP10 module > assembly factor (Imp3) (1):
LOC102598876

Protein biosynthesis > ribosome biogenesis > small ribosomal subunit (SSU) > SSU processome > pre-40S ribosomal subunit nuclear assembly > MPP10 module > assembly factor (Imp4) (1):
LOC102582396

Protein biosynthesis > ribosome biogenesis > small ribosomal subunit (SSU) > SSU processome > pre-40S ribosomal subunit nuclear assembly > MPP10 module > assembly factor (Mpp10) (1):
LOC102591201

Identifier: 17.1.3.2.1.1
Parent bin: Protein biosynthesis > ribosome biogenesis > small ribosomal subunit (SSU) > SSU processome > pre-40S ribosomal subunit nuclear assembly
Child terms with annotated genes: Protein biosynthesis > ribosome biogenesis > small ribosomal subunit (SSU) > SSU processome > pre-40S ribosomal subunit nuclear assembly > MPP10 module > assembly factor (Imp3) (1); Protein biosynthesis > ribosome biogenesis > small ribosomal subunit (SSU) > SSU processome > pre-40S ribosomal subunit nuclear assembly > MPP10 module > assembly factor (Imp4) (1); Protein biosynthesis > ribosome biogenesis > small ribosomal subunit (SSU) > SSU processome > pre-40S ribosomal subunit nuclear assembly > MPP10 module > assembly factor (Mpp10) (1)
